Lipids in Thermosinus carboxydivorans Nor1
Subsystem of EMBL GEMs Thermosinus carboxydivorans Nor1, a genome-scale metabolic model of Thermosinus carboxydivorans Nor1. It holds 5 reactions and 3 genes.
The model file names no subsystems; reactions are grouped by the subsystem or pathway that their identifiers have in BiGG, VMH, KEGG or MetaCyc, so a group may be only a fragment of its pathway.

reaction | equation | compartment | EC | gene rule | PMID
Acetyl CoA C acyltransferase  decanoyl CoA | Acetyl-CoA + Decanoyl CoA ⇌ 3-Oxododecanoyl-CoA + CoA | cytosol | 2.3.1.16 | - | -
Acetyl CoA C acyltransferase  dodecanoyl CoA | Acetyl-CoA + Dodecanoyl CoA n C120CoA ⇌ 3-Oxotetradecanoyl-CoA + CoA | cytosol | - | - | -
Acyl CoA dehydrogenase  2 methylbutnoyl CoA | O2 + 2 2-Methylbutanoyl-CoA → 2 H2O + 2 Trans-2-Methylbut-2-enoyl-CoA | cytosol | 1.3.99.2 | WP_007290278.1 | -
Acyl CoA dehydrogenase  decanoyl CoA | NAD+ + Decanoyl CoA ⇌ Trans-Dec-2-enoyl-CoA + H+ + NADH | cytosol | 1.1.1, 1.3.99.3 | WP_007288093.1 or WP_007288943.1 | -
Acyl CoA dehydrogenase  dodecanoyl CoA | NAD+ + Dodecanoyl CoA n C120CoA ⇌ H+ + NADH + Trans Dodec 2 enoyl CoA | cytosol | - | WP_007288093.1 or WP_007288943.1 | -